ADP-L-glycero-beta-D-manno-heptose biosynthesis in Pseudomonas multiresinivorans

Class: Nucleotide-sugar biosynthesis. Proteins placed by automatic annotation (unreviewed entries).

Sub-pathway: ADP-L-glycero-beta-D-manno-heptose from D-glycero-beta-D-manno-heptose 7-phosphate
Step 3 of 4: D-glycero-beta-D-manno-heptose 1-phosphate adenylyltransferase (EC 2.7.7.70); D-glycero-beta-D-manno-heptose-7-phosphate kinase (EC 2.7.1.167). Genes: hldE (G4G71_05705, A0A7Z3BIC7)
  D-glycero-beta-D-manno-heptose 1-phosphate + ATP + H(+) = ADP-D-glycero-beta-D-manno-heptose + diphosphate [RHEA:27465]
  D-glycero-beta-D-manno-heptose 7-phosphate + ATP = D-glycero-beta-D-manno-heptose 1,7-bisphosphate + ADP + H(+) [RHEA:27473]
Step 4 of 4: ADP-glyceromanno-heptose 6-epimerase (EC 5.1.3.20). Genes: rfaD (G4G71_21990, A0A7Z3GRY0)
  ADP-D-glycero-beta-D-manno-heptose = ADP-L-glycero-beta-D-manno-heptose [RHEA:17577]
